One subsystem of ecModel_batch_improved (Yeast-Species-GEMs, ec_Zygosaccharomyces_rouxii_GEM), a genome-scale metabolic model of Zygosaccharomyces rouxii: 4 reactions and 4 genes.

1. glutamate dehydrogenase (NADP), EC 1.4.1.4
   2-oxoglutarate + ammonium + H+ + NADPH -> H2O + L-glutamate + NADP(+)  (cytoplasm)
   Genes: ZYRO0C00396g [C5DSI5_ZYGRC]

2. glutamate dehydrogenase (NAD) (No1)
   H2O + L-glutamate + NAD + 1.1574e-05 prot_C5DTM8 -> 2-oxoglutarate + ammonium + H+ + NADH  (cytoplasm)
   Genes: C5DTM8_ZYGRC

3. glutamate synthase (NADH2), EC 1.4.1.14
   2-oxoglutarate + H+ + L-glutamine + NADH -> 2 L-glutamate + NAD  (cytoplasm)
   Genes: C5DQS4_ZYGRC

4. glutamine synthetase (No1)
   ammonium + ATP + L-glutamate + 3.9124e-05 prot_C5E113 -> ADP + H+ + L-glutamine + phosphate  (cytoplasm)
   Genes: C5E113_ZYGRC

Genes: ZYRO0C00396g, C5DQS4_ZYGRC, C5DTM8_ZYGRC, C5E113_ZYGRC

Subsystem: Nitrogen metabolism